One subsystem of EMBL GEMs Erythrobacter atlanticus s21 N3, a genome-scale metabolic model of Erythrobacter atlanticus s21 N3: 13 reactions and 11 genes.
The model file names no subsystems; reactions are grouped by the subsystem or pathway that their identifiers have in BiGG, VMH, KEGG or MetaCyc, so a group may be only a fragment of its pathway.

- Acetyl-CoA + L-Homoserine ⇌ CoA + O Acetyl L homoserine in the cytosol. Homoserine O trans acetylase (EC 2.3.1.31), encoded by WP_048884822.1 or (WP_048884822.1 and WP_048884823.1).
- L-Cysteine + O Acetyl L homoserine → Acetate + L-Cystathionine + H+ in the cytosol. Metb1 (EC 2.5.1.48), no gene assigned.
- L-Cystathionine + H2O → L-Homocysteine + Ammonium + Pyruvate in the cytosol. Cystathionine b-lyase (EC 4.4.1.8), encoded by WP_082863919.1.
- S-Adenosyl-L-homocysteine + H2O ⇌ Adenosine + L-Homocysteine in the cytosol. Adenosylhomocysteinase (EC 3.3.1.1), encoded by WP_082863781.1.
- 5-Methyltetrahydrofolate + L-Homocysteine → H+ + L-Methionine + 5,6,7,8-Tetrahydrofolate in the cytosol. Methionine synthase (EC 2.1.1.13), encoded by WP_048885945.1.
- ATP + H2O + L-Methionine → S-Adenosyl-L-methionine + Phosphate + Diphosphate in the cytosol. Methionine adenosyltransferase (EC 2.5.1.6), encoded by WP_048884777.1.
- S-Adenosyl-L-methionine + Cytosine ⇌ S-Adenosyl-L-homocysteine + H+ + 5-Methylcytosine in the cytosol. Cytosine 5 methyltransferase (EC 2.1.1.37), no gene assigned.
- H2O + L-Methionine → 2-Oxobutanoate + Ammonium + Methanethiol in the cytosol. Methionine g lyase (EC 4.4.1.11), encoded by WP_048886265.1.
- Hydrogen peroxide + L-Methionine → H2O + L-Methionine Sulfoxide in the cytosol. Methionine oxidation (spontaneous), spontaneous (no gene).
- L-Methionine Sulfoxide + Reduced thioredoxin → H2O + L-Methionine + Oxidized thioredoxin in the cytosol. L-methionine-S-oxide reductase (EC 1.8.4.14), encoded by WP_048884517.1 or WP_048884836.1 or (WP_048884836.1 and WP_048885677.1).
- Hydrogen peroxide + L-Methionine → H2O + L-methionine-R-sulfoxide in the cytosol. Methionine oxidation 2 (spontaneous), spontaneous (no gene).
- L-methionine-R-sulfoxide + Reduced thioredoxin → H2O + L-Methionine + Oxidized thioredoxin in the cytosol. L-methionine-R-sulfoxide reductase (EC 1.8.4.14), encoded by WP_048884517.1 or WP_048884828.1 or (WP_048884828.1 and WP_048885677.1).
- 5-Methyltetrahydrofolate + L-Homocysteine → L-Methionine + 5,6,7,8-Tetrahydrofolate in the cytosol. METS (EC 2.1.1.13), encoded by WP_048885945.1.

Genes: WP_082863781.1, WP_082863919.1, WP_048884822.1, WP_048884823.1, WP_048884777.1, WP_048886265.1, WP_048885945.1, WP_048884517.1, WP_048884836.1, WP_048885677.1, WP_048884828.1

Subsystem: Methionine Metabolism